AGORA2 Clostridioides difficile ERR2221225: NAD metabolism
Organism: Clostridioides difficile ERR2221225
15 reactions and 11 genes.

1. L-aspartate oxidase, EC 1.4.3.16
   L-aspartate + H2O + O2 → Hydrogen peroxide + Ammonium + Oxaloacetate  (cytosol)
   Genes: ERR2221225.contigs.RAST.CDS.1792
   MetaNetX MNXR81763

2. L-aspartate oxidase, EC 1.4.3.16
   L-aspartate + Fumarate → H+ + Iminoaspartate + Succinate  (cytosol)

3. quinolinate synthase, EC 4.1.99.-
   Dihydroxyacetone phosphate + Iminoaspartate → 2 H2O + phosphate + quinolinate(2-)  (cytosol)
   Genes: ERR2221225.contigs.RAST.CDS.1793
   MetaNetX MNXR84092

4. Nicotinate-Nucleotide Diphosphorylase (Carboxylating), EC 2.4.2.19
   2 H+ + 5-Phospho-alpha-D-ribose 1-diphosphate + quinolinate(2-) → CO2 + Nicotinate D-ribonucleotide + Diphosphate  (cytosol)
   Genes: ERR2221225.contigs.RAST.CDS.1791
   Rhea 12736; KEGG R03348; MetaNetX MNXR101980

5. Nicotinate-Nucleotide Adenylyltransferase, EC 2.7.7.1, 2.7.7.18
   ATP + H+ + Nicotinate D-ribonucleotide → Deamino-NAD+ + Diphosphate  (cytosol)
   Genes: ERR2221225.contigs.RAST.CDS.3154
   Rhea 22863; KEGG R03005; MetaNetX MNXR101978

6. NAD synthase (nh3), EC 6.3.1.5, 6.3.5.1
   ATP + Deamino-NAD+ + Ammonium → AMP + H+ + NAD+ + Diphosphate  (cytosol)
   Genes: ERR2221225.contigs.RAST.CDS.1502
   Rhea 21191; KEGG R00189; MetaNetX MNXR101897

7. Nicotinate-nucleotide dimethylbenzimidazole phosphoribosyltransferase, EC 2.4.2.21
   5,6-Dimethylbenzimidazole + Nicotinate D-ribonucleotide → N1-(5-Phospho-alpha-D-ribosyl)-5,6-dimethylbenzimidazole + H+ + Nicotinate  (cytosol)
   Genes: ERR2221225.contigs.RAST.CDS.920
   MetaNetX MNXR3837

8. NAPRTase, EC 2.4.2.11
   H+ + Nicotinate + 5-Phospho-alpha-D-ribose 1-diphosphate → Nicotinate D-ribonucleotide + Diphosphate  (cytosol)
   Genes: ERR2221225.contigs.RAST.CDS.1028
   MetaNetX MNXR101910

9. Nicotinate D-Ribonucleotide Phosphohydrolase, EC 3.1.3.-, 3.1.3.5
   H2O + Nicotinate D-ribonucleotide → Nicotinate D-ribonucleoside + phosphate  (cytosol)
   Genes: ERR2221225.contigs.RAST.CDS.3167
   Rhea 30938; KEGG R03346; MetaNetX MNXR102027

10. nucleotide phosphatase, EC 2.4.2.1
   H+ + Nicotinate + alpha-D-Ribose 1-phosphate ⇌ Nicotinate D-ribonucleoside + phosphate  (cytosol)
   Genes: ERR2221225.contigs.RAST.CDS.1118
   MetaNetX MNXR3856

11. L-aspartate oxidase, EC 1.4.3.16
   L-aspartate + O2 → Hydrogen peroxide + H+ + Iminoaspartate  (cytosol)
   Genes: ERR2221225.contigs.RAST.CDS.1792
   MetaNetX MNXR81767

12. NAD Kinase, EC 2.7.1.23
   ATP + NAD+ → ADP + H+ + NADP+  (cytosol)
   Genes: ERR2221225.contigs.RAST.CDS.1272
   Rhea 18632; KEGG R00104; MetaNetX MNXR101882

13. NAD kinase (dTTP), EC 2.7.1.23
   dTTP + NAD+ → dTDP + H+ + NADP+  (cytosol)
   Genes: ERR2221225.contigs.RAST.CDS.1272
   MetaNetX MNXR94325

14. Purine-Nucleoside Phosphorylase, EC 2.4.2.-, 2.4.2.1
   phosphate + N-Ribosylnicotinamide ⇌ H+ + Nicotinamide + alpha-D-Ribose 1-phosphate  (cytosol)
   Genes: ERR2221225.contigs.RAST.CDS.1118
   KEGG R02294; MetaNetX MNXR103048

15. nicotinamidase, EC 3.5.1.19
   H2O + Nicotinamide → Nicotinate + Ammonium  (cytosol)
   Genes: ERR2221225.contigs.RAST.CDS.3652
   MetaNetX MNXR83458